# Phytohormone action > signalling peptides > CRP (cysteine-rich-peptide) category > RALF/RALFL-peptide activity > receptor CrRLK1L chaperone (LLG)

Organism: Petunia axillaris
Source: MapMan bin assignment (PLAZA 5.0)

Genes assigned to this bin (4):
Peaxi162Scf00006g00087, Peaxi162Scf00000g03513, Peaxi162Scf00232g00529, Peaxi162Scf00206g01012

Identifier: 11.10.2.4.3
Parent bin: Phytohormone action > signalling peptides > CRP (cysteine-rich-peptide) category > RALF/RALFL-peptide activity
